Organism: Aquilegia oxysepala
Source: MapMan bin assignment (PLAZA 5.0)

Genes assigned to this bin (1):
- Aqoxy5G02452

MapMan bin: Protein modification > cysteine disulfide formation > endoplasmic reticulum > protein disulfide isomerase (PDI-B)
Identifier: 18.12.1.3
Parent bin: Protein modification > cysteine disulfide formation > endoplasmic reticulum
